Pyrimidine metabolism - Lactococcus petauri
KEGG pathway lpet00240
Organism: Lactococcus petauri (Prokaryotes > Bacteria > Bacilli > Lactococcus)
Genes are placed on KEGG's reference pathway by orthology. The organism may not use every step.
Only part of this genome's gene assignments is listed here.
Class: Metabolism > Nucleotide metabolism

Pyrimidine deoxyribonucleotide biosynthesis, UDP => dTTP (module M00938, complete in this genome):
1. UDP => dUDP. dUDP + Thioredoxin disulfide + H2O <=> Thioredoxin + UDP (R02018, EC 1.17.4.1). Catalysed by ribonucleoside-diphosphate reductase alpha chain: nrdE2 (lgb_00666); ribonucleoside-diphosphate reductase beta chain: nrdF2 (lgb_00665).
2. dUDP <=> dUTP. ATP + dUDP <=> ADP + dUTP (R02331, EC 2.7.4.6). Catalysed by nucleoside-diphosphate kinase: ndk (lgb_00985).
3. dUTP => dUMP. dUTP + H2O <=> dUMP + Diphosphate (R02100, EC 3.6.1.23). Catalysed by dUTP diphosphatase: dut (lgb_00098).
4. dUMP => dTMP. dUMP + 5,10-Methylenetetrahydrofolate <=> Dihydrofolate + dTMP (R02101, EC 2.1.1.45). Catalysed by thymidylate synthase: thyA (lgb_01221).
5. dTMP => dTDP. ATP + dTMP <=> ADP + dTDP (R02094, EC 2.7.4.9). Catalysed by dTMP kinase: tmk (lgb_00278).
6. dTDP <=> dTTP. ATP + dTDP <=> ADP + dTTP (R02093, EC 2.7.4.6). Catalysed by nucleoside-diphosphate kinase: ndk.

Pyrimidine ribonucleotide biosynthesis, UMP => UDP/UTP,CDP/CTP (module M00052, complete in this genome):
1. UMP <=> UDP. ATP + UMP <=> ADP + UDP (R00158, EC 2.7.4.22). Catalysed by uridylate kinase: pyrH (lgb_01792).
2. UDP <=> UTP. ATP + UDP <=> ADP + UTP (R00156, EC 2.7.4.6). Catalysed by nucleoside-diphosphate kinase: ndk.
3. UTP => CTP. ATP + UTP + Ammonia <=> ADP + Orthophosphate + CTP (R00571, EC 6.3.4.2). Catalysed by CTP synthase: pyrG (lgb_00325). Alternatively: ATP + UTP + L-Glutamine + H2O <=> ADP + Orthophosphate + CTP + L-Glutamate (R00573, EC 6.3.4.2). Catalysed by CTP synthase: pyrG.
4. CTP <=> CDP. ATP + CDP <=> ADP + CTP (R00570, EC 2.7.4.6). Catalysed by nucleoside-diphosphate kinase: ndk.

Deoxyribonucleotide biosynthesis, ADP/GDP/CDP/UDP => dATP/dGTP/dCTP/dUTP (module M00053, complete in this genome):
1. ADP => dADP. dADP + Thioredoxin disulfide + H2O <=> Thioredoxin + ADP (R02017, EC 1.17.4.1). Catalysed by ribonucleoside-diphosphate reductase alpha chain: nrdE2; ribonucleoside-diphosphate reductase beta chain: nrdF2.
2. dADP => dATP. ATP + dADP <=> ADP + dATP (R01137, EC 2.7.4.6). Catalysed by nucleoside-diphosphate kinase: ndk.
3. New starting compound: GDP => dGDP. dGDP + Thioredoxin disulfide + H2O <=> GDP + Thioredoxin (R02019, EC 1.17.4.1). Catalysed by ribonucleoside-diphosphate reductase alpha chain: nrdE2; ribonucleoside-diphosphate reductase beta chain: nrdF2.
4. dGDP => dGTP. ATP + dGDP <=> ADP + dGTP (R01857, EC 2.7.4.6). Catalysed by nucleoside-diphosphate kinase: ndk.
5. New starting compound: CDP => dCDP. dCDP + Thioredoxin disulfide + H2O <=> Thioredoxin + CDP (R02024, EC 1.17.4.1). Catalysed by ribonucleoside-diphosphate reductase alpha chain: nrdE2; ribonucleoside-diphosphate reductase beta chain: nrdF2.
6. dCDP <=> dCTP. ATP + dCDP <=> ADP + dCTP (R02326, EC 2.7.4.6). Catalysed by nucleoside-diphosphate kinase: ndk.
7. New starting compound: UDP => dUDP. Reaction R02018 (nrdE2, nrdF2), as in step 1 of module M00938.
8. dUDP <=> dUTP. Reaction R02331 (ndk), as in step 2 of module M00938.

De novo pyrimidine biosynthesis, glutamine (+ PRPP) => UMP (module M00051, partly present):
1. L-Glutamine => Carbamoyl phosphate. 2 ATP + L-Glutamine + HCO3- + H2O <=> 2 ADP + Orthophosphate + L-Glutamate + Carbamoyl phosphate (R00575, EC 6.3.5.5). Catalysed by carbamoyl-phosphate synthase large subunit: carB (lgb_00623); carbamoyl-phosphate synthase small subunit: carA (lgb_01279).
2. Carbamoyl phosphate => N-Carbamoyl-L-aspartate. Carbamoyl phosphate + L-Aspartate <=> Orthophosphate + N-Carbamoyl-L-aspartate (R01397, EC 2.1.3.2). Catalysed by aspartate carbamoyltransferase catalytic subunit: pyrB (lgb_01280).
3. N-Carbamoyl-L-aspartate <=> (S)-Dihydroorotate. (S)-Dihydroorotate + H2O <=> N-Carbamoyl-L-aspartate (R01993, EC 3.5.2.3). Catalysed by dihydroorotase: pyrC (lgb_00929).
4. (S)-Dihydroorotate <=> Orotate. (S)-Dihydroorotate + Fumarate <=> Orotate + Succinate (R01867, EC 1.3.98.1). Catalysed by dihydroorotate dehydrogenase (fumarate): pyrDA (lgb_01514). Alternatively: (S)-Dihydroorotate + NAD+ <=> Orotate + H+ + NADH (R01869, EC 1.3.1.14). Catalysed by dihydroorotate dehydrogenase electron transfer subunit: pyrK (lgb_00628); dihydroorotate dehydrogenase (NAD+) catalytic subunit: pyrDB (lgb_00629).
5. Orotate + 5-Phospho-alpha-D-ribose 1-diphosphate <=> Orotidine 5'-phosphate. Orotidine 5'-phosphate + Diphosphate <=> Orotate + 5-Phospho-alpha-D-ribose 1-diphosphate (R01870, EC 2.4.2.10). Catalysed by orotate phosphoribosyltransferase: pyrE (lgb_00928).
6. Orotidine 5'-phosphate => UMP. Orotidine 5'-phosphate <=> UMP + CO2 (R00965, EC 4.1.1.23). Catalysed by orotidine-5'-phosphate decarboxylase: pyrF (lgb_00630).

Further reactions:
* Uracil => UMP. UMP + Diphosphate <=> Uracil + 5-Phospho-alpha-D-ribose 1-diphosphate (R00966, EC 2.4.2.9). Catalysed by uracil phosphoribosyltransferase: upp (lgb_01729); pyrimidine operon attenuation protein / uracil phosphoribosyltransferase: pyrR (lgb_01282).
* Uridine => UMP. ATP + Uridine <=> ADP + UMP (R00964, EC 2.7.1.48). Catalysed by uridine kinase: udk (lgb_01328).
* Uridine => UMP. UTP + Uridine <=> UDP + UMP (R00967). Catalysed by uridine kinase: udk.
* Uridine => UMP. GTP + Uridine <=> GDP + UMP (R00968, EC 2.7.1.48). Catalysed by uridine kinase: udk.
* Uridine => UMP. ITP + Uridine <=> IDP + UMP (R00970). Catalysed by uridine kinase: udk.
* Uridine <=> Uracil. Uridine + Orthophosphate <=> Uracil + alpha-D-Ribose 1-phosphate (R01876, EC 2.4.2.2). Catalysed by pyrimidine-nucleoside phosphorylase: pdp (lgb_01194).
* Uridine => UMP. dGTP + Uridine <=> dGDP + UMP (R01880). Catalysed by uridine kinase: udk.
* Uridine => UMP. dTTP + Uridine <=> dTDP + UMP (R02097). Catalysed by uridine kinase: udk.
* Uridine => UMP. dCTP + Uridine <=> dCDP + UMP (R02327). Catalysed by uridine kinase: udk.
* Uridine => UMP. dUTP + Uridine <=> dUDP + UMP (R02332). Catalysed by uridine kinase: udk.
* dUMP => dUDP. ATP + dUMP <=> ADP + dUDP (R02098, EC 2.7.4.9). Catalysed by dTMP kinase: tmk.
* Deoxyuridine => dUMP. ATP + Deoxyuridine <=> ADP + dUMP (R02099, EC 2.7.1.21). Catalysed by thymidine kinase: tdk (lgb_01539).
* Deoxyuridine <=> Uracil. Deoxyuridine + Orthophosphate <=> Uracil + 2-Deoxy-D-ribose 1-phosphate (R02484, EC 2.4.2.2). Catalysed by pyrimidine-nucleoside phosphorylase: pdp.
* Thymidine => dTMP. ATP + Thymidine <=> ADP + dTMP (R01567, EC 2.7.1.21). Catalysed by thymidine kinase: tdk.
* Thymidine <=> Thymine + 2-Deoxy-D-ribose 1-phosphate. Thymidine + Orthophosphate <=> Thymine + 2-Deoxy-D-ribose 1-phosphate (R01570, EC 2.4.2.2). Catalysed by pyrimidine-nucleoside phosphorylase: pdp.
* UTP => dUTP. UTP + Formate <=> dUTP + CO2 + H2O (R11635, EC 1.1.98.6). Catalysed by ribonucleoside-triphosphate reductase (formate): nrdD (lgb_01854).
* Cytosine <=> Cytidine. Cytidine + Orthophosphate <=> Cytosine + alpha-D-Ribose 1-phosphate (R02296, EC 2.4.2.2). Catalysed by pyrimidine-nucleoside phosphorylase: pdp.
* Cytidine => CMP. ATP + Cytidine <=> ADP + CMP (R00513, EC 2.7.1.48). Catalysed by uridine kinase: udk.
* Cytidine => CMP. UTP + Cytidine <=> UDP + CMP (R00516). Catalysed by uridine kinase: udk.
* CMP <=> CDP. ATP + CMP <=> ADP + CDP (R00512, EC 2.7.4.25). Catalysed by CMP/dCMP kinase: cmk (lgb_00497).
* dCMP => dUMP. dCMP + H2O <=> dUMP + Ammonia (R01663, EC 3.5.4.12). Catalysed by dCMP deaminase: lgb_00940.
* dCMP <=> dCDP. ATP + dCMP <=> ADP + dCDP (R01665, EC 2.7.4.25). Catalysed by CMP/dCMP kinase: cmk.
* 2'-Deoxy-5-hydroxymethylcytidine-5'-diphosphate => 2'-Deoxy-5-hydroxymethylcytidine-5'-triphosphate. 2'-Deoxy-5-hydroxymethylcytidine-5'-diphosphate + ATP <=> 2'-Deoxy-5-hydroxymethylcytidine-5'-triphosphate + ADP (R00139, EC 2.7.4.6). Catalysed by nucleoside-diphosphate kinase: ndk.
* Deoxycytidine => Deoxyuridine. Deoxycytidine + H2O <=> Deoxyuridine + Ammonia (R02485, EC 3.5.4.5). Catalysed by cytidine deaminase: cdd (lgb_01191).
* Cytidine => CMP. GTP + Cytidine <=> GDP + CMP (R00517, EC 2.7.1.48). Catalysed by uridine kinase: udk.
* Cytidine => CMP. dATP + Cytidine <=> dADP + CMP (R01548). Catalysed by uridine kinase: udk.
* Cytidine => Uridine. Cytidine + H2O <=> Uridine + Ammonia (R01878, EC 3.5.4.5). Catalysed by cytidine deaminase: cdd.
* Cytidine => CMP. dGTP + Cytidine <=> dGDP + CMP (R02091). Catalysed by uridine kinase: udk.
* Cytidine => CMP. dCTP + Cytidine <=> dCDP + CMP (R02371). Catalysed by uridine kinase: udk.
* Cytidine => CMP. dUTP + Cytidine <=> dUDP + CMP (R02372). Catalysed by uridine kinase: udk.
* CTP => dCTP. CTP + Formate <=> dCTP + CO2 + H2O (R11636, EC 1.1.98.6). Catalysed by ribonucleoside-triphosphate reductase (formate): nrdD.

Modules complete in this genome:
* Pyrimidine ribonucleotide biosynthesis, UMP => UDP/UTP,CDP/CTP (M00052)
* Deoxyribonucleotide biosynthesis, ADP/GDP/CDP/UDP => dATP/dGTP/dCTP/dUTP (M00053)
* Pyrimidine deoxyribonucleotide biosynthesis, UDP => dTTP (M00938)
